EMBL GEMs Pseudohaliea rubra DSM 19751: Threonine and Lysine Metabolism
Organism: Pseudohaliea rubra DSM 19751
11 reactions and 14 genes.
The model file names no subsystems; reactions are grouped by the subsystem or pathway that their identifiers have in BiGG, VMH, KEGG or MetaCyc, so a group may be only a fragment of its pathway.

1. Aspartate-semialdehyde dehydrogenase (ASAD), EC 1.2.1.11
   L-Aspartate 4-semialdehyde + NADP+ + Phosphate ⇌ 4-Phospho-L-aspartate + H+ + NADPH  (cytosol)
   Genes: WP_035515331.1

2. Aspartate kinase (ASPK), EC 2.7.2.4
   L-Aspartate + ATP ⇌ 4-Phospho-L-aspartate + ADP  (cytosol)
   Genes: WP_035513615.1 or WP_035514575.1

3. L-allo-threonine dehydrogenase (ATHRDHr), EC 1.1.1.381
   L-Allo-threonine + NADP+ ⇌ L-2-Amino-3-oxobutanoate + H+ + NADPH  (cytosol)
   Genes: WP_052094964.1

4. Dihydrodipicolinate synthase (DHDPS)
   L-Aspartate 4-semialdehyde + Pyruvate → 2,3-Dihydrodipicolinate + H+ + 2 H2O  (cytosol)
   Genes: WP_035516689.1

5. Dihydrodipicolinate reductase (NADPH) (DHDPRy), EC 1.3.1.26
   2,3-Dihydrodipicolinate + H+ + NADPH → NADP+ + 2,3,4,5-Tetrahydrodipicolinate  (cytosol)
   Genes: WP_035515474.1

6. Tetrahydrodipicolinate succinylase (THDPS), EC 2.3.1.117
   H2O + Succinyl-CoA + 2,3,4,5-Tetrahydrodipicolinate → CoA + N-Succinyl-2-L-amino-6-oxoheptanedioate  (cytosol)
   Genes: WP_035518284.1

7. Succinyldiaminopimelate transaminase (SDPTA), EC 2.6.1.17
   2-Oxoglutarate + N-Succinyl-LL-2,6-diaminoheptanedioate ⇌ L-Glutamate + N-Succinyl-2-L-amino-6-oxoheptanedioate  (cytosol)
   Genes: WP_035514985.1 or WP_035516881.1 or WP_084592681.1

8. Succinyl-diaminopimelate desuccinylase (SDPDS), EC 3.5.1.18
   H2O + N-Succinyl-LL-2,6-diaminoheptanedioate → LL-2,6-Diaminoheptanedioate + Succinate  (cytosol)
   Genes: WP_035518286.1

9. Diaminopimelate epimerase (DAPE), EC 5.1.1.7
   LL-2,6-Diaminoheptanedioate ⇌ Meso-2,6-Diaminoheptanedioate  (cytosol)
   Genes: WP_035516712.1

10. Diaminopimelate decarboxylase (DAPDC), EC 4.1.1.20
   Meso-2,6-Diaminoheptanedioate + H+ → CO2 + L-Lysine  (cytosol)
   Genes: WP_035516713.1

11. Threonine synthase (THRS), EC 4.2.3.1
   H2O + O-Phospho-L-homoserine → Phosphate + L-Threonine  (cytosol)
   Genes: WP_035516192.1

Genes: WP_035515331.1, WP_035513615.1, WP_035514575.1, WP_052094964.1, WP_035516713.1, WP_035516712.1, WP_035515474.1, WP_035516689.1, WP_035518286.1, WP_035514985.1, WP_035516881.1, WP_084592681.1, WP_035518284.1, WP_035516192.1